Organism: Chlamydomonas reinhardtii
Source: MapMan bin assignment (MapMan 3, JGI v5.5)

Other (1):
- CHLRE_16g657300v5 (uncharacterized protein)

MapMan bin: cell > vesicle transport;hormone metabolism > brassinosteroid > synthesis-degradation > sterols
Parent bin: cell > vesicle transport;hormone metabolism > brassinosteroid > synthesis-degradation
Child terms with annotated genes: cell > vesicle transport;hormone metabolism > brassinosteroid > synthesis-degradation > sterols > other (1)
